MapMan bin: RNA biosynthesis > RNA polymerase II-dependent transcription > transcription co-activation > TAF module shared with SAGA/TFIId complexes > component TAF12
Species: Schrenkiella parvula
Database: MapMan bin assignment (PLAZA 5.0)
Identifier: 15.3.4.1.5
Parent bin: RNA biosynthesis > RNA polymerase II-dependent transcription > transcription co-activation > TAF module shared with SAGA/TFIId complexes

Genes assigned to this bin (2):
- Sp1g15580
- Sp3g08380
